MapMan bin: Coenzyme metabolism > iron-sulfur cluster assembly machinery > plastidial SUF system > assembly phase > SUF-BCD scaffold complex
Species: Brassica oleracea
Database: MapMan bin assignment (PLAZA 5.0)
Identifier: 7.11.1.1.1
Parent bin: Coenzyme metabolism > iron-sulfur cluster assembly machinery > plastidial SUF system > assembly phase
Child terms with annotated genes: Coenzyme metabolism > iron-sulfur cluster assembly machinery > plastidial SUF system > assembly phase > SUF-BCD scaffold complex > component SUF-B (1); Coenzyme metabolism > iron-sulfur cluster assembly machinery > plastidial SUF system > assembly phase > SUF-BCD scaffold complex > component SUF-C (2); Coenzyme metabolism > iron-sulfur cluster assembly machinery > plastidial SUF system > assembly phase > SUF-BCD scaffold complex > component SUF-D (1)

Coenzyme metabolism > iron-sulfur cluster assembly machinery > plastidial SUF system > assembly phase > SUF-BCD scaffold complex > component SUF-B (1):
- BolC9t56149H

Coenzyme metabolism > iron-sulfur cluster assembly machinery > plastidial SUF system > assembly phase > SUF-BCD scaffold complex > component SUF-C (2):
- BolC3t16702H
- BolC5t34397H

Coenzyme metabolism > iron-sulfur cluster assembly machinery > plastidial SUF system > assembly phase > SUF-BCD scaffold complex > component SUF-D (1):
BolC5t32582H
